Organism: Sunxiuqinia dokdonensis. Proteins placed by automatic annotation (unreviewed entries).

Member: lipid IVA 3-deoxy-D-manno-octulosonic acid transferase (EC 2.4.99.12). Genes: NC99_01480 (A0A0L8VF82)
  lipid IVA (E. coli) + CMP-3-deoxy-beta-D-manno-octulosonate = alpha-Kdo-(2->6)-lipid IVA (E. coli) + CMP + H(+) [RHEA:28066]

Pathway: LPS core biosynthesis (bacterial outer membrane biogenesis) in Sunxiuqinia dokdonensis.
